Methylglyoxal Metabolism in Bradyrhizobium valentinum LmjM3
Subsystem of EMBL GEMs Bradyrhizobium valentinum LmjM3, a genome-scale metabolic model of Bradyrhizobium valentinum LmjM3. It holds 5 reactions and 8 genes.
The model file names no subsystems; reactions are grouped by the subsystem or pathway that their identifiers have in BiGG, VMH, KEGG or MetaCyc, so a group may be only a fragment of its pathway.

1. Methylglyoxal synthase, EC 4.2.3.3
   Dihydroxyacetone phosphate → Methylglyoxal + Phosphate  (cytosol)
   Genes: none (spontaneous)

2. Aldose reductase (methylglyoxal), EC 1.1.1.-
   H+ + Methylglyoxal + NADPH → Acetol + NADP+  (cytosol)
   Genes: WP_057851233.1 or WP_057851834.1 or WP_057853401.1

3. L-Lactaldehyde:NADP+ 1-oxidoreductase, EC 1.2.1.49
   H+ + Methylglyoxal + NADPH → L-Lactaldehyde + NADP+  (cytosol)
   Genes: WP_057854983.1

4. Lactoylglutathione lyase, EC 4.4.1.5
   Reduced glutathione + Methylglyoxal → (R)-S-Lactoylglutathione  (cytosol)
   Genes: WP_057850740.1 or WP_063791740.1

5. Hydroxyacylglutathione hydrolase, EC 3.1.2.6
   H2O + (R)-S-Lactoylglutathione → Reduced glutathione + H+ + D-Lactate  (cytosol)
   Genes: WP_057852376.1 or WP_057853461.1